Pathway: Penicillin and cephalosporin biosynthesis - Leucobacter viscericola
KEGG pathway lvi00311
Organism: Leucobacter viscericola (Prokaryotes > Bacteria > Actinomycetota > Leucobacter)
The steps and any description are KEGG's general ones. This genome's genes are matched to them by orthology.
Class: Metabolism > Biosynthesis of other secondary metabolites

[Reactions]
  Penicillin => 6-Aminopenicillanate. Penicillin + H2O <=> Carboxylate + 6-Aminopenicillanate (R02170, EC 3.5.1.11). Catalysed by penicillin G amidase: G7068_05225.
  Penicillin => Penicilloic acid. Penicillin + H2O <=> Penicilloic acid (R06363, EC 3.5.2.6). Catalysed by beta-lactamase class A: G7068_05480, G7068_05485.

[Other genes on the map]
  G7068_12495: hypothetical protein [K19200]
